Organism: Arthrospira sp. SRM16. Proteins placed by automatic annotation (unreviewed entries).

Sub-pathway: (S)-malate from fumarate
Step 1 of 1: fumarate hydratase (EC 4.2.1.2). Genes: A-FH cII (A0A4Y7LI34)
  (S)-malate = fumarate + H2O [RHEA:12460]

Pathway: tricarboxylic acid cycle (carbohydrate metabolism) in Arthrospira sp. SRM16.
